CTP biosynthesis via de novo pathway in Alkanindiges illinoisensis

Class: Pyrimidine metabolism. Proteins placed by automatic annotation (unreviewed entries).

Sub-pathway: UDP from UMP (UMPK route)
Step 1 of 1: UMP kinase (EC 2.7.4.22). Genes: pyrH (E2B99_02415, A0A4Y7XEY4)
  UMP + ATP = UDP + ADP [RHEA:24400]

Sub-pathway: CTP from UDP
Step 2 of 2: CTP synthase (glutamine hydrolyzing) (EC 6.3.4.2). Genes: pyrG (E2B99_06255, A0A4Y7XDK7)
  UTP + L-glutamine + ATP + H2O = CTP + L-glutamate + ADP + phosphate + 2 H(+) [RHEA:26426]
  L-glutamine + H2O = L-glutamate + NH4(+) [RHEA:15889]
  UTP + NH4(+) + ATP = CTP + ADP + phosphate + 2 H(+) [RHEA:16597]
